2-deoxy-D-ribose 1-phosphate degradation in Ruminiclostridium sufflavum DSM 19573

Class: Carbohydrate degradation. Proteins placed by automatic annotation (unreviewed entries).

Sub-pathway: D-glyceraldehyde 3-phosphate and acetaldehyde from 2-deoxy-alpha-D-ribose 1-phosphate
Step 2 of 2: deoxyribose-phosphate aldolase (EC 4.1.2.4). Genes: deoC (LY28_03389, A0A318XJL6)
  2-deoxy-D-ribose 5-phosphate = D-glyceraldehyde 3-phosphate + acetaldehyde [RHEA:12821]
